A KEGG organism pathway
Organism: Providencia lanzhouensis (Prokaryotes > Bacteria > Enterobacteria > Providencia)
Genes are placed on KEGG's reference pathway by orthology. The organism may not use every step.

Interactions and regulation (reference wiring, genes placed by orthology):
Key: -> activation, -| inhibition, => induced expression, =| repressed expression, --- binding, -+- dissociation, ..> indirect effect, -/- lost interaction, ... state change.
cheA -> cheY; ACIH2S_06970 [cheB] (phosphorylation)
ACIH2S_06970 [cheB] -> ACIH2S_16405 [mcp] group (ACIH2S_16405 [mcp], ACIH2S_04850 [tar], ACIH2S_06955 [tar], ACIH2S_06960 [tap]); ACIH2S_15790 [aer] (demethylation, inhibition)
ACIH2S_15790 [aer] -> the complex of cheW + cheA
ACIH2S_16405 [mcp] group -> the complex of cheW + cheA
cheY ..> the complex of fliN + fliM + fliG
the complex of fliN + fliM + fliG ..> the complex of motA + motB
ACIH2S_06965 [cheR] -> ACIH2S_16405 [mcp] group; ACIH2S_15790 [aer] (methylation, inhibition)
ACIH2S_06980 [cheZ] -| cheY (dephosphorylation)
fliN -| cheY (dephosphorylation)
D-Ribose -> rbsB/ACIH2S_04325 [rbsB]
Dipeptide -> dppA
dppA -> ACIH2S_06960 [tap]
ACIH2S_06960 [tap] -> the complex of cheW + cheA
L-Aspartate -> ACIH2S_04850 [tar]/ACIH2S_06955 [tar]
ACIH2S_04850 [tar]/ACIH2S_06955 [tar] -> the complex of cheW + cheA

Genes:
ACIH2S_16405: methyl-accepting chemotaxis protein [K03406]
ACIH2S_04850: methyl-accepting chemotaxis protein [K05875]
ACIH2S_06955: methyl-accepting chemotaxis protein [K05875]
ACIH2S_06960: methyl-accepting chemotaxis protein [K05877]
ACIH2S_15790: methyl-accepting chemotaxis protein [K03776]
rbsB (ACIH2S_00310): (GenBank) ribose ABC transporter substrate-binding protein RbsB [K10439]
ACIH2S_04325: ABC transporter substrate-binding protein [K10439]
dppA (ACIH2S_01475): (GenBank) dipeptide ABC transporter periplasmic-binding protein DppA [K12368]
cheA (ACIH2S_06945): (GenBank) chemotaxis protein CheA [K03407; EC 2.7.13.3]
cheW (ACIH2S_06950): (GenBank) chemotaxis protein CheW [K03408]
cheY (ACIH2S_06975): (GenBank) chemotaxis response regulator CheY [K03413]
ACIH2S_06980: protein phosphatase CheZ [K03414]
ACIH2S_06970: chemotaxis response regulator protein-glutamate methylesterase [K03412; EC 3.1.1.61, 3.5.1.44]
ACIH2S_06965: CheR family methyltransferase [K00575; EC 2.1.1.80]
fliG (ACIH2S_07135): (GenBank) flagellar motor switch protein FliG [K02410]
fliM (ACIH2S_07105): (GenBank) flagellar motor switch protein FliM [K02416]
fliN (ACIH2S_07100): (GenBank) flagellar motor switch protein FliN [K02417]
motA (ACIH2S_06935): (GenBank) flagellar motor stator protein MotA [K02556]
motB (ACIH2S_06940): (GenBank) flagellar motor protein MotB [K02557]

Name of this pathway: Bacterial chemotaxis - Providencia lanzhouensis
KEGG pathway plaz02030
Class: Cellular Processes > Cell motility
